Organism: Triticum turgidum
Source: MapMan bin assignment (PLAZA 5.0)

Genes assigned to this bin (2):
- TRITD4Av1G199090
- TRITD4Bv1G007940

MapMan bin: Cell cycle organisation > mitosis and meiosis > meiotic recombination > meiotic crossover > RTR Holliday junction dissolution complex > non-catalytic accessory component RMI2
Identifier: 13.3.5.5.3.4
Parent bin: Cell cycle organisation > mitosis and meiosis > meiotic recombination > meiotic crossover > RTR Holliday junction dissolution complex
